MapMan bin: RNA biosynthesis > transcriptional regulation > transcription factor (SRS)
Species: Acer truncatum
Database: MapMan bin assignment (PLAZA 5.0)
Identifier: 15.5.45
Parent bin: RNA biosynthesis > transcriptional regulation

Genes assigned to this bin (5):
Atru.chr12.1332, Atru.chr13.368, Atru.chr3.2765, Atru.chr3.746, Atru.chr5.3106
